Lipid IV(A) biosynthesis in Shewanella violacea DSS12

Class: Glycolipid biosynthesis. Proteins placed by automatic annotation (unreviewed entries).

Sub-pathway: lipid IV(A) from (3R)-3-hydroxytetradecanoyl-[acyl-carrier-protein] and UDP-N-acetyl-alpha-D-glucosamine
Step 1 of 6: acyl-[acyl-carrier-protein]--UDP-N-acetylglucosamine O-acyltransferase (EC 2.3.1.129). Genes: lpxA (SVI_1245, D4ZHR7)
  a (3R)-hydroxyacyl-[ACP] + UDP-N-acetyl-alpha-D-glucosamine = a UDP-3-O-[(3R)-3-hydroxyacyl]-N-acetyl-alpha-D-glucosamine + holo-[ACP] [RHEA:67812]
Step 4 of 6: UDP-2,3-diacylglucosamine diphosphatase (EC 3.6.1.54). Genes: lpxH (SVI_3003, D4ZAC9)
  UDP-2-N,3-O-bis[(3R)-3-hydroxytetradecanoyl]-alpha-D-glucosamine + H2O = 2-N,3-O-bis[(3R)-3-hydroxytetradecanoyl]-alpha-D-glucosaminyl 1-phosphate + UMP + 2 H(+) [RHEA:25213]
Step 6 of 6: tetraacyldisaccharide 4'-kinase (EC 2.7.1.130). Genes: lpxK (SVI_2751, D4ZM23)
  a lipid A disaccharide + ATP = a lipid IVA + ADP + H(+) [RHEA:67840]
